C5-Branched dibasic acid metabolism - Pseudomonas nitroreducens
KEGG pathway pnt00660
Organism: Pseudomonas nitroreducens (Prokaryotes > Bacteria > other Gammaproteobacteria > Pseudomonas)
Genes are placed on KEGG's reference pathway by orthology. The organism may not use every step.
Class: Metabolism > Carbohydrate metabolism

Isoleucine biosynthesis, pyruvate => 2-oxobutanoate (module M00535, partly present):
Step 1: Pyruvate => (R)-2-Methylmalate. Reaction R07399. No gene is listed for this step.
Step 2: (R)-2-Methylmalate <=> 2-Methylmaleate. (R)-2-Methylmalate <=> 2-Methylmaleate + H2O (R03896, EC 4.2.1.35). Catalysed by 3-isopropylmalate/(R)-2-methylmalate dehydratase large subunit: leuC (G5B91_22515); 3-isopropylmalate/(R)-2-methylmalate dehydratase small subunit: leuD (G5B91_22510).
Step 3: 2-Methylmaleate <=> D-erythro-3-Methylmalate. 2-Methylmaleate + H2O <=> D-erythro-3-Methylmalate (R03898, EC 4.2.1.35). Catalysed by 3-isopropylmalate/(R)-2-methylmalate dehydratase large subunit: leuC; 3-isopropylmalate/(R)-2-methylmalate dehydratase small subunit: leuD.
Step 4: D-erythro-3-Methylmalate <=> 2-Oxobutanoate. 2-Oxobutanoate + CO2 + NADH + H+ <=> D-erythro-3-Methylmalate + NAD+ (R00994, EC 1.1.1.85). Catalysed by 3-isopropylmalate dehydrogenase: leuB (G5B91_22500).

Further reactions:
  Pyruvate => (S)-2-Acetolactate. (S)-2-Acetolactate + CO2 <=> 2 Pyruvate (R00226, EC 2.2.1.6). Catalysed by acetolactate synthase I/II/III large subunit: G5B91_09705, G5B91_25850, G5B91_27910; acetolactate synthase I/III small subunit: ilvN (G5B91_27905).
  Itaconate <=> Itaconyl-CoA. ATP + Itaconate + CoA <=> ADP + Orthophosphate + Itaconyl-CoA (R02404, EC 6.2.1.5). Catalysed by succinyl-CoA synthetase alpha subunit: sucD (G5B91_13530), sucD (G5B91_34345); succinyl-CoA synthetase beta subunit: sucC (G5B91_13525).
  Itaconyl-CoA <=> Itaconate. Succinyl-CoA + Itaconate <=> Succinate + Itaconyl-CoA (R02407, EC 2.8.3.-). Catalysed by itaconate CoA-transferase: G5B91_16315.
  (3S)-Citramalyl-CoA <=> Pyruvate. (3S)-Citramalyl-CoA <=> Acetyl-CoA + Pyruvate (R00237, EC 4.1.3.25). Catalysed by (S)-citramalyl-CoA lyase: G5B91_16320.
  (3S)-Citramalyl-CoA <=> Itaconyl-CoA. (3S)-Citramalyl-CoA <=> Itaconyl-CoA + H2O (R02491, EC 4.2.1.56). Catalysed by itaconyl-CoA hydratase / mesaconyl-C4 CoA hydratase: G5B91_16300.
  (S)-2-Methylmalate <=> (3S)-Citramalyl-CoA. Succinyl-CoA + (S)-2-Methylmalate <=> Succinate + (3S)-Citramalyl-CoA (R03154, EC 2.8.3.22). Catalysed by itaconate CoA-transferase: G5B91_16315.
